Glycosylphosphatidylinositol-anchor biosynthesis in Reticulomyxa filosa

Class: Glycolipid biosynthesis. Proteins placed by automatic annotation (unreviewed entries).

Other members. Genes: RFI_27837 (X6M7V6), RFI_26224 (X6MAW2), RFI_24404 (X6MG33), RFI_23876 (X6MHK8), RFI_20665 (X6MU77), RFI_17615 (X6N006), RFI_10316 (X6NM77), RFI_02483 (X6PAD2)
